Pathway: Streptomycin biosynthesis - Rhodococcus pyridinivorans SB3094
KEGG pathway rpy00521
Organism: Rhodococcus pyridinivorans SB3094 (Prokaryotes > Bacteria > Actinomycetota > Rhodococcus)
Derived from the reference map by orthology, which does not show that the pathway is active here.
Class: Metabolism > Biosynthesis of other secondary metabolites

Streptomycin is an aminocyclitol-aminoglycoside antibiotic produced by Streptomyces griseus. Streptomycin consists of aminocyclitol (streptidine), 6-deoxyhexose (streptose), and N-methyl-L-glucosamine moieties, which are formed by independent biosynthetic pathways. All of the moieties are derived from D-glucose. The streptidine moiety is synthesized via myo-inositol, which is then oxidized at C-1 and transaminated to give scyllo-inosamine. After phosphorylation, the compound is transamidinated by arginine. The same procedure is repeated at the C-3 position. The streptose moiety is made from D-glucose via a dTDP-glucose pathway. The exact biosynthetic route for the N-methyl-L-glucosamine moiety is unknown, though the biosynthetic gene cluster have been proposed.

## dTDP-L-Rha biosynthesis, Glc-1P => dTDP-L-Rha (module M00793, complete in this genome)
Step 1: D-Glucose 1-phosphate => dTDP-glucose. dTTP + D-Glucose 1-phosphate <=> Diphosphate + dTDP-glucose (R02328, EC 2.7.7.24). Catalysed by glucose-1-phosphate thymidylyltransferase: Y013_10955, Y013_15075, Y013_17575.
Step 2: dTDP-glucose => dTDP-4-oxo-6-deoxy-D-glucose. dTDP-glucose <=> dTDP-4-oxo-6-deoxy-D-glucose + H2O (R06513, EC 4.2.1.46). Catalysed by dTDP-glucose 4,6-dehydratase: Y013_10960, Y013_15080, Y013_17580.
Step 3: dTDP-4-oxo-6-deoxy-D-glucose <=> dTDP-4-dehydro-beta-L-rhamnose (R06514, EC 5.1.3.13). Catalysed by dTDP-4-dehydrorhamnose 3,5-epimerase: Y013_10950, Y013_15070, Y013_17570.
Step 4: dTDP-4-dehydro-beta-L-rhamnose => dTDP-L-rhamnose. dTDP-L-rhamnose + NADP+ <=> dTDP-4-dehydro-beta-L-rhamnose + NADPH + H+ (R02777, EC 1.1.1.133). Catalysed by dTDP-4-dehydrorhamnose reductase: Y013_07685.

## Further reactions
- D-Glucose 1-phosphate <=> D-Glucose 6-phosphate (R08639, EC 5.4.2.2). Catalysed by phosphoglucomutase: Y013_07220.
- D-Glucose 6-phosphate <=> 1D-myo-Inositol 3-phosphate (R07324, EC 5.5.1.4). Catalysed by myo-inositol-1-phosphate synthase: Y013_16020.
- 1D-myo-Inositol 3-phosphate => myo-Inositol. 1D-myo-Inositol 3-phosphate + H2O <=> myo-Inositol + Orthophosphate (R01187, EC 3.1.3.25). Catalysed by myo-inositol-1(or 4)-monophosphatase: Y013_01845, Y013_05375.
- D-Glucose => D-Glucose 6-phosphate. ATP + D-Glucose <=> ADP + D-Glucose 6-phosphate (R00299, EC 2.7.1.2). Catalysed by glucokinase: Y013_05890, Y013_11560.

## Compounds on the reference map, across all species
D-Glucose; D-Glucose 6-phosphate; D-Glucose 1-phosphate; myo-Inositol; Streptomycin; dTDP-4-dehydro-beta-L-rhamnose; 2,4,6/3,5-Pentahydroxycyclohexanone; dTDP-glucose; Streptidine 6-phosphate; Streptomycin 6-phosphate; 1-Amino-1-deoxy-scyllo-inositol; Dihydrostreptomycin 6-phosphate; 1-Amino-1-deoxy-scyllo-inositol 4-phosphate; 1-Guanidino-1-deoxy-scyllo-inositol 4-phosphate; 1D-1-Guanidino-3-amino-1,3-dideoxy-scyllo-inositol; dTDP-L-rhamnose; dTDP-L-dihydrostreptose; 1D-myo-Inositol 3-phosphate; 1-Guanidino-1-deoxy-scyllo-inositol; 1D-1-Guanidino-1-deoxy-3-dehydro-scyllo-inositol; O-(1->4)-alpha-L-Dihydrostreptosyl-streptidine 6-phosphate; NDP-N-methyl-L-glucosamine; N1-Amidinostreptamine 6-phosphate; dTDP-4-oxo-6-deoxy-D-glucose

## Modules complete in this genome
- dTDP-L-Rha biosynthesis, Glc-1P => dTDP-L-Rha (M00793)

## Related pathways
- Polyketide sugar unit biosynthesis
